A KEGG organism pathway
Organism: Paracoccus albus (Prokaryotes > Bacteria > Alphaproteobacteria > Paracoccus)
Derived from the reference map by orthology, which does not show that the pathway is active here.
Only part of this genome's gene assignments is listed here.

Reactions:
L-Methionine => S-Adenosyl-L-methionine. Orthophosphate + Diphosphate + S-Adenosyl-L-methionine <=> ATP + L-Methionine + H2O (R00177, EC 2.5.1.6). Catalysed by S-adenosylmethionine synthetase: metK (PAF20_14720).
cis-beta-D-Glucosyl-2-hydroxycinnamate => cis-2-Hydroxycinnamate. cis-beta-D-Glucosyl-2-hydroxycinnamate + H2O <=> cis-2-Hydroxycinnamate + D-Glucose (R04998, EC 3.2.1.21). Catalysed by beta-glucosidase: PAF20_08685.
3-Dehydroshikimate => 3,5-Dehydroshikimate. 3-Dehydroshikimate + NADP+ <=> 3,5-Dehydroshikimate + NADPH + H+ (R12885, EC 1.1.1.25). Catalysed by shikimate dehydrogenase: PAF20_15000.

Name of this pathway: Biosynthesis of various plant secondary metabolites - Paracoccus albus
KEGG pathway pals00999
Class: Metabolism > Biosynthesis of other secondary metabolites
